A KEGG organism pathway
Organism: Arachis duranensis (Eukaryotes > Plants > Eudicots > Pea family)
Derived from the reference map by orthology, which does not show that the pathway is active here.
Only part of this genome's gene assignments is listed here.

## Genes
107458825: DNA replication licensing factor MCM5 [K02209; EC 5.6.2.3]
107492385: DNA replication licensing factor MCM7 [K02210; EC 5.6.2.3]
107477032: LOW QUALITY PROTEIN: DNA replication licensing factor MCM4 [K02212; EC 5.6.2.3]
107487804: DNA polymerase alpha catalytic subunit [K02320; EC 2.7.7.7]
107468921: DNA polymerase alpha subunit B [K02321]
107476420: DNA polymerase epsilon catalytic subunit A [K02324; EC 2.7.7.7]
107490571: DNA polymerase epsilon subunit B [K02325; EC 2.7.7.7]
107476401: DNA polymerase II subunit B4 [K02326; EC 2.7.7.7]
107463292: DNA polymerase delta catalytic subunit [K02327; EC 2.7.7.7]
107492891: DNA polymerase delta subunit 2 [K02328]
107477467: DNA polymerase I A, chloroplastic/mitochondrial [K02335; EC 2.7.7.7]
107496509: DNA polymerase I A, chloroplastic/mitochondrial isoform X1 [K02335; EC 2.7.7.7]
127746727: DNA polymerase I A, chloroplastic/mitochondrial-like [K02335; EC 2.7.7.7]
107462785: DNA replication licensing factor MCM2 [K02540; EC 5.6.2.3]
107481651: DNA replication licensing factor MCM3 [K02541; EC 5.6.2.3]
107483687: DNA replication licensing factor MCM6 [K02542; EC 5.6.2.3]
107461856: uncharacterized protein LOC107461856 [K02684; EC 2.7.7.102]
107488727: uncharacterized protein LOC107488727 [K02684; EC 2.7.7.102]
107496862: uncharacterized protein LOC107496862 isoform X1 [K02684; EC 2.7.7.102]
107496879: uncharacterized protein LOC107496879 [K02684; EC 2.7.7.102]
127744177: uncharacterized protein LOC127744177 [K02684; EC 2.7.7.102]
107482328: DNA primase large subunit [K02685]
107469269: single-stranded DNA-binding protein, mitochondrial [K03111]
107459908: DNA polymerase delta subunit 3 [K03504]
107481589: DNA polymerase delta subunit 4 [K03505]
107465095: flap endonuclease-1 [K04799; EC 3.1.-.-]
107457674: replication protein A 70 kDa DNA-binding subunit A [K07466]
107468630: replication protein A 70 kDa DNA-binding subunit B [K07466]
107479089: LOW QUALITY PROTEIN: replication protein A 70 kDa DNA-binding subunit A-like [K07466]
107487112: replication protein A 70 kDa DNA-binding subunit E [K07466]
107493972: replication protein A 14 kDa subunit B [K10740]
107494791: DNA replication ATP-dependent helicase/nuclease JHS1 [K10742; EC 5.6.2.3, 3.1.-.-]
107467259: ribonuclease H2 subunit A [K10743; EC 3.1.26.4]
107470989: ribonuclease H2 subunit B [K10744]
107461116: ribonuclease H2 subunit C [K10745]
107476467: DNA ligase 1 [K10747; EC 6.5.1.1, 6.5.1.6, 6.5.1.7]
107477698: replication factor C subunit 1 [K10754]
107460710: replication factor C subunit 2 [K10755]
107470573: replication factor C subunit 2 [K10755]

Name of this pathway: DNA replication - Arachis duranensis
KEGG pathway adu03030
Class: Genetic Information Processing > Replication and repair

A complex network of interacting proteins and enzymes is required for DNA replication. Generally, DNA replication follows a multistep enzymatic pathway. At the DNA replication fork, a DNA helicase (DnaB or MCM complex) precedes the DNA synthetic machinery and unwinds the duplex parental DNA in cooperation with the SSB or RPA. On the leading strand, replication occurs continuously in a 5 to 3 direction, whereas on the lagging strand, DNA replication occurs discontinuously by synthesis and joining of short Okazaki fragments. In prokaryotes, the leading strand replication apparatus consists of a DNA polymerase (pol III core), a sliding clamp (beta), and a clamp loader (gamma delta complex). The DNA primase (DnaG) is needed to form RNA primers. Normally, during replication of the lagging-strand DNA template, an RNA primer is removed either by an RNase H or by the 5 to 3 exonuclease activity of DNA pol I, and the DNA ligase joins the Okazaki fragments. In eukaryotes, three DNA polymerases (alpha, delta, and epsilon) have been identified. DNA primase forms a permanent complex with DNA polymerase alpha. PCNA and RFC function as a clamp and a clamp loader. FEN 1 and RNase H1 remove the RNA from the Okazaki fragments and DNA ligase I joins the DNA.
